Paraburkholderia_fungorum_MAG_02_testmultiplegenomes (TheMEMOLab/SalmonMicrobialGenomeAtlas_SMGA): Pantothenate and CoA biosynthesis
Organism: Paraburkholderia fungorum
13 reactions and 16 genes.
The model file names no subsystems; reactions are grouped by the subsystem or pathway that their identifiers have in BiGG, VMH, KEGG or MetaCyc, so a group may be only a fragment of its pathway.

reaction | equation | compartment | EC | gene rule | PMID
R_rxn01790: Pantoate NADP plus 2 oxidoreductase | Nicotinamide adenine dinucleotide phosphate + pant_R ⇌ H+ + Nicotinamide adenine dinucleotide phosphate - reduced + 2-Dehydropantoate | cytosol | 1.1.1.169 | Paraburkholderia_fungorum_MAG_02__testmultiplegenomes.RAST.CDS.5716 or Paraburkholderia_fungorum_MAG_02__testmultiplegenomes.RAST.CDS.2238 or Paraburkholderia_fungorum_MAG_02__testmultiplegenomes.RAST.CDS.3920 or Paraburkholderia_fungorum_MAG_02__testmultiplegenomes.RAST.CDS.7609 or Paraburkholderia_fungorum_MAG_02__testmultiplegenomes.RAST.CDS.2441 | -
R_rxn00912: 5 10 Methylenetetrahydrofolate 3 methyl 2 oxobutanoate hydroxymethyltransferase | H2O + 5,10-Methylenetetrahydrofolate + 3-Methyl-2-oxobutanoate ⇌ 5,6,7,8-Tetrahydrofolate + 2-Dehydropantoate | cytosol | 2.1.2.11 | Paraburkholderia_fungorum_MAG_02__testmultiplegenomes.RAST.CDS.7500 | -
R_rxn02128: ATP pantothenate 4 phosphotransferase | ATP + Pantetheine → H+ + ADP + Pantetheine 4'-phosphate | cytosol | 2.7.1.33, 2.7.1.34 | Paraburkholderia_fungorum_MAG_02__testmultiplegenomes.RAST.CDS.8651 | -
R_rxn02175: ATP pantetheine 4 phosphate adenylyltransferase | ATP + Pantetheine 4'-phosphate → Diphosphate + Dephospho-CoA | cytosol | 2.7.7.3 | Paraburkholderia_fungorum_MAG_02__testmultiplegenomes.RAST.CDS.8558 | -
R_rxn00100: ATP dephospho CoA 3 phosphotransferase | ATP + Dephospho-CoA → H+ + ADP + Coenzyme A | cytosol | 2.7.1.24 | Paraburkholderia_fungorum_MAG_02__testmultiplegenomes.RAST.CDS.5767 | -
R_rxn02186: 2 3 Dihydroxy 3 methylbutanoate NADP plus oxidoreductase isomerizing | H+ + Nicotinamide adenine dinucleotide phosphate - reduced + alac_S ⇌ Nicotinamide adenine dinucleotide phosphate + (R)-2,3-Dihydroxy-3-methylbutanoate | cytosol | 1.1.1.86 | Paraburkholderia_fungorum_MAG_02__testmultiplegenomes.RAST.CDS.2629 | -
R_rxn00898: 2 3 Dihydroxy 3 methylbutanoate hydro lyase | (R)-2,3-Dihydroxy-3-methylbutanoate → H2O + 3-Methyl-2-oxobutanoate | cytosol | 4.2.1.9 | Paraburkholderia_fungorum_MAG_02__testmultiplegenomes.RAST.CDS.94 or Paraburkholderia_fungorum_MAG_02__testmultiplegenomes.RAST.CDS.5280 or Paraburkholderia_fungorum_MAG_02__testmultiplegenomes.RAST.CDS.8004 or Paraburkholderia_fungorum_MAG_02__testmultiplegenomes.RAST.CDS.3497 | -
R_rxn03047: ATP pantothenate 4 phosphotransferase | ATP + N-[(R)-pantothenoyl]-L-cysteinate → H+ + ADP + N-((R)-4-Phosphopantothenoyl)-L-cysteine | cytosol | 2.7.1.33 | Paraburkholderia_fungorum_MAG_02__testmultiplegenomes.RAST.CDS.8651 | -
R_rxn02341: N R 4 Phosphopantothenoyl L cysteine carboxy lyase | H+ + N-((R)-4-Phosphopantothenoyl)-L-cysteine → CO2 + Pantetheine 4'-phosphate | cytosol | 4.1.1.36 | Paraburkholderia_fungorum_MAG_02__testmultiplegenomes.RAST.CDS.3446 | -
R_rxn06023: CoA apo acyl carrier protein pantetheinephosphotransferase | Coenzyme A + Apoprotein ⇌ Adenosine 3',5'-bisphosphate + ACP | cytosol | 2.7.8.-, 2.7.8.7 | Paraburkholderia_fungorum_MAG_02__testmultiplegenomes.RAST.CDS.3124 | -
R_rxn12510: ATP pantothenate 4 phosphotransferase | ATP + pnto_R → H+ + ADP + D-4'-Phosphopantothenate | cytosol | 2.7.1.33 | Paraburkholderia_fungorum_MAG_02__testmultiplegenomes.RAST.CDS.8651 | -
R_rxn09177: 4 Phosphopantothenate L cysteine ligase | CTP + L-Cysteine + D-4'-Phosphopantothenate → 2 H+ + Diphosphate + CMP + N-((R)-4-Phosphopantothenoyl)-L-cysteine | cytosol | 6.3.2.5 | Paraburkholderia_fungorum_MAG_02__testmultiplegenomes.RAST.CDS.3446 | -
R_rxn12512: 4 Phosphopantothenate L cysteine ligase | ATP + L-Cysteine + D-4'-Phosphopantothenate → 2 H+ + Diphosphate + AMP + N-((R)-4-Phosphopantothenoyl)-L-cysteine | cytosol | 6.3.2.5, 6.3.2.51 | Paraburkholderia_fungorum_MAG_02__testmultiplegenomes.RAST.CDS.3446 | -